Transcriptional activation of p53 responsive genes

Organism: Sus scrofa
Source: Reactome R-SSC-69560

Inferred computationally, by protein orthology, from the curated human pathway; names of forms and residue numbers follow that pathway's proteins.

References, PMID: 8259214, 8242751, 8242752, 7664346

Parent pathway: p53-Dependent G1 DNA Damage Response
Sub-pathways:
- Transcriptional activation of cell cycle inhibitor p21

Members (sub-pathways included) (2): TP53, ZNF385A